ADP-L-glycero-beta-D-manno-heptose biosynthesis in Helicobacter fennelliae MRY12-0050

Class: Nucleotide-sugar biosynthesis. Proteins placed by automatic annotation (unreviewed entries).

Sub-pathway: ADP-L-glycero-beta-D-manno-heptose from D-glycero-beta-D-manno-heptose 7-phosphate
Step 3 of 4: D-glycero-beta-D-manno-heptose 1-phosphate adenylyltransferase (EC 2.7.7.70); D-glycero-beta-D-manno-heptose-7-phosphate kinase (EC 2.7.1.167). Genes: hldE (HFN_0774, T1CRY6)
  D-glycero-beta-D-manno-heptose 1-phosphate + ATP + H(+) = ADP-D-glycero-beta-D-manno-heptose + diphosphate [RHEA:27465]
  D-glycero-beta-D-manno-heptose 7-phosphate + ATP = D-glycero-beta-D-manno-heptose 1,7-bisphosphate + ADP + H(+) [RHEA:27473]
